Spermidine biosynthesis in Brockia lithotrophica

Class: Amine and polyamine biosynthesis. Proteins placed by automatic annotation (unreviewed entries).

Sub-pathway: spermidine from putrescine
Step 1 of 1: spermidine synthase (EC 2.5.1.16). Genes: speE (C7438_1721, A0A660KT70), speE (C7438_1529, A0A660KWE3)
  S-adenosyl 3-(methylsulfanyl)propylamine + putrescine = S-methyl-5'-thioadenosine + spermidine + H(+) [RHEA:12721]
